Organism: Agromyces atrinae. Proteins placed by automatic annotation (unreviewed entries).

Sub-pathway: ppGpp from GTP
Step 1 of 2: GTP diphosphokinase (EC 2.7.6.5). Genes: ESP50_10700 (A0A4Q2M2P1)
  GTP + ATP = guanosine 3'-diphosphate 5'-triphosphate + AMP [RHEA:22088]

Pathway: ppGpp biosynthesis (purine metabolism) in Agromyces atrinae.
